# Cyanoamino acid metabolism - Marnyiella aurantia
KEGG pathway cbau00460
Organism: Marnyiella aurantia (Prokaryotes > Bacteria > Bacteroidota > Marnyiella)
Projected from a reference pathway through KEGG orthologs, so not all of it need apply to this organism.
Only part of this genome's gene assignments is listed here.
Class: Metabolism > Metabolism of other amino acids

[Reactions]
* L-Asparagine => L-Aspartate. L-Asparagine + H2O <=> L-Aspartate + Ammonia (R00485, EC 3.5.1.1). Catalysed by L-asparaginase / beta-aspartyl-peptidase: H1R16_01075.
* 3-Cyano-L-alanine => gamma-Glutamyl-beta-cyanoalanine. 3-Cyano-L-alanine + L-Glutamate <=> gamma-Glutamyl-beta-cyanoalanine + H2O (R03970, EC 2.3.2.2). Catalysed by gamma-glutamyltranspeptidase / glutathione hydrolase: ggt (H1R16_12040).
* 3-Aminopropiononitrile => gamma-Glutamyl-beta-aminopropiononitrile. 3-Aminopropiononitrile + L-Glutamate <=> gamma-Glutamyl-beta-aminopropiononitrile + H2O (R03971, EC 2.3.2.2). Catalysed by gamma-glutamyltranspeptidase / glutathione hydrolase: ggt.
